Nitrate reduction (assimilation) in Paenibacillus lutimineralis

Class: Nitrogen metabolism. Proteins placed by automatic annotation (unreviewed entries).

Other members. Genes: EI981_27320 (A0A3Q9ICU9)
